Gut microbiome atlas model msp_1314: Aminobenzoate degradation
Organism: unclassified Clostridiales 1 (metagenomic species pangenome msp_1314)
3 reactions.
The model file names no subsystems; reactions are grouped by the subsystem or pathway that their identifiers have in BiGG, VMH, KEGG or MetaCyc, so a group may be only a fragment of its pathway.

1. 4-Nitrophenyl phosphate phosphohydrolase, EC 3.1.3.1, 3.1.3.2, 3.1.3.41
   H2O + 4-Nitrophenyl phosphate → Phosphate + H+ + PNP  (cytosol)

2. NADPH:p-benzoquinone oxidoreductase, EC 1.6.5.6, 1.6.5.2
   NADPH + H+ + Chinone → NADP + Quinol  (cytosol)

3. Acylamide aminohydrolase, EC 3.5.1.4
   H2O + Benzamide → NH3 + Benzoate  (cytosol)